# Vancomycin resistance - Mycobacterium vicinigordonae
KEGG pathway mgor01502
Organism: Mycobacterium vicinigordonae (Prokaryotes > Bacteria > Actinomycetota > Mycobacterium)
The steps and any description are KEGG's general ones. This genome's genes are matched to them by orthology.
Class: Human Diseases > Drug resistance: antimicrobial

Vancomycin (VCM) is a glycopeptide antibiotic agent that inhibits the synthesis of peptidolgycan in the production of bacterial cell walls. It is active in most Gram-positive bacteria and acts by binding to the D-Ala-D-Ala C-terminus of pentapeptide, thus blocking the addition of subunits to the peptidoglycan backbone. The resistance to VCM was first described among enterococci in the late 1980s in Europe. Subsequently, vancomycin-resistant enteococci (VRE) have been observed in many countries. The genes encoding resistance are carried on plasmids that can tranfer themselves from cell to cell and on tranponsons that can jump from plamids to the chromosome. Up to now, at least six resistance operon types are characterized, namely VanA, VanB, VanC, VanD, VanE and VanG. The VanA and VanB operons are detected on plasmids or in the chromosome, whereas the rest are found in the chromosome. In addition, Streptomyces, which is non-pathogenic, non-glycopeptide-producing actinomycete, also shows high-level resistance to VCM. In Streptomyces, novel genes (vanK and vanJ) are characterized with no counterparts found in the resistance clusters of pathogenic bacteria. The expression of vancomycin resistance pathway is induced by the VanS-VanR two component system, and D-Ala-D-Lac or D-Ala-D-Ser dipsipeptides are formed in place of D-Ala-D-Ala dipeptide. Thus, VCM cannot bind to pentadepsipeptide[D-Lac] or pentadepsipeptide[D-Ser]. The D-Ala-D-Lac variation shows high levels of resistance to VCM, especially in VanA type, wheras the D-Ala-D-Ser variation shows low levels of resistance. The modified pepidoglycan can interact with cross-linking enzymes (PBPs), thus cell wall is successfully formed.

[Genes]
  H0P51_24675: D-alanyl-D-alanine dipeptidase [K08641; EC 3.4.13.22]
  H0P51_09505: D-alanine--D-alanine ligase [K01921; EC 6.3.2.4]
  H0P51_05555: alanine racemase [K01775; EC 5.1.1.1]
  murF (H0P51_16835): UDP-N-acetylmuramoyl-tripeptide--D-alanyl-D-alanine ligase [K01929; EC 6.3.2.10]
  H0P51_16830: phospho-N-acetylmuramoyl-pentapeptide-transferase [K01000; EC 2.7.8.13]
  murG (H0P51_16815): undecaprenyldiphospho-muramoylpentapeptide beta-N-acetylglucosaminyltransferase [K02563; EC 2.4.1.227]
  H0P51_20710: M15 family metallopeptidase [K07260; EC 3.4.17.14]
